Pathway: Carbon fixation in photosynthetic organisms - Candidatus Borrelia tachyglossi Bc-F10-1268
KEGG pathway btac00710
Organism: Candidatus Borrelia tachyglossi Bc-F10-1268
The steps and any description are KEGG's general ones. This genome's genes are matched to them by orthology.
Only part of this genome's gene assignments is listed here.
Class: Metabolism > Energy metabolism

Reactions:
3-Phospho-D-glyceroyl phosphate => D-Glyceraldehyde 3-phosphate. D-Glyceraldehyde 3-phosphate + Orthophosphate + NAD+ <=> 3-Phospho-D-glyceroyl phosphate + NADH + H+ (R01061, EC 1.2.1.12). Catalysed by glyceraldehyde 3-phosphate dehydrogenase (phosphorylating): gap (CR532_00280).
